# Pentose and glucuronate interconversions - Vulpes vulpes (red fox)
KEGG pathway vvp00040
Organism: Vulpes vulpes (red fox) (Eukaryotes > Animals > Mammals > Carnivora)
Genes are placed on KEGG's reference pathway by orthology. The organism may not use every step.
Class: Metabolism > Carbohydrate metabolism

Glucuronate pathway (uronate pathway) (module M00014, complete in this genome):
Step 1: UDP-glucose <=> UDP-glucuronate. UDP-glucose + H2O + 2 NAD+ <=> UDP-glucuronate + 2 NADH + 2 H+ (R00286, EC 1.1.1.22). Catalysed by UDPglucose 6-dehydrogenase: UGDH (112919384).
Step 2: UDP-glucuronate <=> beta-D-Glucuronoside. UDP-glucuronate + ROH <=> UDP + beta-D-Glucuronoside (R01383, EC 2.4.1.17). Catalysed by glucuronosyltransferase: 112923606, 112923639, UGT2A2 (112923689), 112923691, 112923692, 112923693, 112925443, 112925444, 112925445, 112925450, 112925451, 112925452, 112925484.
Step 3: beta-D-Glucuronoside => D-Glucuronate. H2O + beta-D-Glucuronoside <=> D-Glucuronate + Alcohol (R01478, EC 3.2.1.31). Catalysed by beta-glucuronidase: GUSB (112934116); klotho: KL (112918537).
Step 4: D-Glucuronate <=> L-Gulonate. L-Gulonate + NADP+ <=> D-Glucuronate + NADPH + H+ (R01481, EC 1.1.1.2). Catalysed by alcohol dehydrogenase (NADP+): AKR1A1 (112914782).
Step 5: L-Gulonate <=> 3-Dehydro-L-gulonate. L-Gulonate + NAD+ <=> 3-Dehydro-L-gulonate + NADH + H+ (R02640, EC 1.1.1.45). Catalysed by L-gulonate 3-dehydrogenase: CRYL1 (112918595).
Step 6: 3-Dehydro-L-gulonate <=> L-Xylulose. Reaction R01905. No gene is listed for this step.
Step 7: L-Xylulose <=> Xylitol. Xylitol + NADP+ <=> L-Xylulose + NADPH + H+ (R01904, EC 1.1.1.10). Catalysed by L-xylulose reductase: DCXR (112920621).
Step 8: Xylitol <=> D-Xylulose. Xylitol + NAD+ <=> D-Xylulose + NADH + H+ (R01896, EC 1.1.1.14). Catalysed by L-iditol 2-dehydrogenase: SORD (112920026).
Step 9: D-Xylulose <=> D-Xylulose 5-phosphate. ATP + D-Xylulose <=> ADP + D-Xylulose 5-phosphate (R01639, EC 2.7.1.17). Catalysed by xylulokinase: XYLB (112921651).

Further reactions:
- D-Glucose 1-phosphate => UDP-glucose. UTP + D-Glucose 1-phosphate <=> Diphosphate + UDP-glucose (R00289, EC 2.7.7.9). Catalysed by UTP--glucose-1-phosphate uridylyltransferase: UGP2 (112915295).
- Xylitol <=> D-Xylose. Xylitol + NADP+ <=> D-Xylose + NADPH + H+ (R01431, EC 1.1.1.21). Catalysed by aldehyde reductase: AKR1B1 (112928987).
- D-Xylose => D-Xylonolactone. D-Xylose + NADP+ <=> D-Xylonolactone + NADPH + H+ (R01430, EC 1.1.1.179). Catalysed by dihydrodiol dehydrogenase / D-xylose 1-dehydrogenase (NADP): DHDH (112931391).
- D-Ribulose 5-phosphate <=> D-Xylulose 5-phosphate (R01529, EC 5.1.3.1). Catalysed by ribulose-phosphate 3-epimerase: RPE (112922595).
- D-Ribulose <=> D-Ribulose 5-phosphate. ATP + D-Ribulose <=> ADP + D-Ribulose 5-phosphate (R01526, EC 2.7.1.47). Catalysed by D-ribulokinase: FGGY (112926089).
- L-Arabitol <=> L-Arabinose. L-Arabitol + NAD+ <=> L-Arabinose + NADH + H+ (R01758, EC 1.1.1.21). Catalysed by aldehyde reductase: AKR1B1.
- L-Arabitol <=> L-Arabinose. L-Arabitol + NADP+ <=> L-Arabinose + NADPH + H+ (R01759, EC 1.1.1.21). Catalysed by aldehyde reductase: AKR1B1.
- D-Ribitol 5-phosphate <=> CDP-ribitol. CTP + D-Ribitol 5-phosphate <=> Diphosphate + CDP-ribitol (R02921, EC 2.7.7.40). Catalysed by D-ribitol-5-phosphate cytidylyltransferase: CRPPA (112915820).

Modules complete in this genome:
- Ascorbate biosynthesis, animals, glucose-1P => ascorbate (M00129)
- Glucuronate pathway (uronate pathway) (M00014)
